UDP-alpha-D-glucuronate biosynthesis in Folsomia candida

Class: Nucleotide-sugar biosynthesis. Proteins placed by automatic annotation (unreviewed entries).

Sub-pathway: UDP-alpha-D-glucuronate from UDP-alpha-D-glucose
Step 1 of 1: UDP-glucose 6-dehydrogenase (EC 1.1.1.22). Genes: Fcan01_02028 (A0A226EXJ4)
  UDP-alpha-D-glucose + 2 NAD(+) + H2O = UDP-alpha-D-glucuronate + 2 NADH + 3 H(+) [RHEA:23596]
